Folate biosynthesis - Plasmodium brasilianum
KEGG pathway pbrs00790
Organism: Plasmodium brasilianum (Eukaryotes > Protists > Alveolates > Apicomplexans)
Projected from a reference pathway through KEGG orthologs, so not all of it need apply to this organism.
Class: Metabolism > Metabolism of cofactors and vitamins

Tetrahydrofolate biosynthesis, mediated by PTPS, GTP => THF (module M00841, complete in this genome)
(1) GTP => Formamidopyrimidine nucleoside triphosphate. GTP + H2O <=> Formamidopyrimidine nucleoside triphosphate (R00428, EC 3.5.4.16). Catalysed by GTP cyclohydrolase IA: MKS88_005633 (92373720).
(2) Formamidopyrimidine nucleoside triphosphate => 2,5-Diaminopyrimidine nucleoside triphosphate. Formamidopyrimidine nucleoside triphosphate + H2O <=> 2,5-Diaminopyrimidine nucleoside triphosphate + Formate (R05046, EC 3.5.4.16). Catalysed by GTP cyclohydrolase IA: MKS88_005633.
(3) 2,5-Diaminopyrimidine nucleoside triphosphate <=> 2,5-Diamino-6-(5'-triphosphoryl-3',4'-trihydroxy-2'-oxopentyl)-amino-4-oxopyrimidine (R05048, EC 3.5.4.16). Catalysed by GTP cyclohydrolase IA: MKS88_005633.
(4) 2,5-Diamino-6-(5'-triphosphoryl-3',4'-trihydroxy-2'-oxopentyl)-amino-4-oxopyrimidine => 7,8-Dihydroneopterin 3'-triphosphate. 7,8-Dihydroneopterin 3'-triphosphate + H2O <=> 2,5-Diamino-6-(5'-triphosphoryl-3',4'-trihydroxy-2'-oxopentyl)-amino-4-oxopyrimidine (R04639, EC 3.5.4.16). Catalysed by GTP cyclohydrolase IA: MKS88_005633.
(5) 7,8-Dihydroneopterin 3'-triphosphate => 6-(Hydroxymethyl)-7,8-dihydropterin. 7,8-Dihydroneopterin 3'-triphosphate <=> 6-(Hydroxymethyl)-7,8-dihydropterin + Glycolaldehyde triphosphate (R11719, EC 4.1.2.60). Catalysed by dihydroneopterin triphosphate aldolase (PTPS-III) / 6-pyruvoyltetrahydropterin synthase: MKS88_003692 (92371779).
(6) 6-(Hydroxymethyl)-7,8-dihydropterin => 6-Hydroxymethyl-7,8-dihydropterin diphosphate. ATP + 6-(Hydroxymethyl)-7,8-dihydropterin <=> AMP + 6-Hydroxymethyl-7,8-dihydropterin diphosphate (R03503, EC 2.7.6.3). Catalysed by 2-amino-4-hydroxy-6-hydroxymethyldihydropteridine diphosphokinase / dihydropteroate synthase: MKS88_005517 (92373604).
(7) 6-Hydroxymethyl-7,8-dihydropterin diphosphate => Dihydropteroate. 6-Hydroxymethyl-7,8-dihydropterin diphosphate + 4-Aminobenzoate <=> Diphosphate + Dihydropteroate (R03067, EC 2.5.1.15). Catalysed by 2-amino-4-hydroxy-6-hydroxymethyldihydropteridine diphosphokinase / dihydropteroate synthase: MKS88_005517.
- Alternative to steps 6-7: 6-(Hydroxymethyl)-7,8-dihydropterin => Dihydropteroate. 6-(Hydroxymethyl)-7,8-dihydropterin + 4-Aminobenzoate <=> Dihydropteroate + H2O (R03066, EC 2.5.1.15). Catalysed by 2-amino-4-hydroxy-6-hydroxymethyldihydropteridine diphosphokinase / dihydropteroate synthase: MKS88_005517.
(8) Dihydropteroate => Dihydrofolate. ATP + Dihydropteroate + L-Glutamate <=> ADP + Orthophosphate + Dihydrofolate (R02237, EC 6.3.2.12, 6.3.2.17). Catalysed by dihydrofolate synthase / folylpolyglutamate synthase: MKS88_004322 (92372409).
(9) Dihydrofolate <=> Tetrahydrofolate. Tetrahydrofolate + NAD+ <=> Dihydrofolate + NADH + H+ (R00936, EC 1.5.1.3). Catalysed by dihydrofolate reductase / thymidylate synthase: MKS88_001481 (92369569). Alternatively: Tetrahydrofolate + NADP+ <=> Dihydrofolate + NADPH + H+ (R00939, EC 1.5.1.3). Catalysed by dihydrofolate reductase / thymidylate synthase: MKS88_001481.

Further reactions
- 7,8-Dihydroneopterin 3'-triphosphate => 7,8-Dihydroneopterin. 7,8-Dihydroneopterin 3'-triphosphate + 3 H2O <=> 7,8-Dihydroneopterin + 3 Orthophosphate (R04620, EC 3.1.3.1). Catalysed by alkaline phosphatase D: MKS88_001911 (92369999).
- 7,8-Dihydroneopterin 3'-triphosphate => 6-Pyruvoyltetrahydropterin. 7,8-Dihydroneopterin 3'-triphosphate <=> 6-Pyruvoyltetrahydropterin + Triphosphate (R04286, EC 4.2.3.12). Catalysed by dihydroneopterin triphosphate aldolase (PTPS-III) / 6-pyruvoyltetrahydropterin synthase: MKS88_003692.
- Dihydrofolate <=> Folate. Dihydrofolate + NAD+ <=> Folate + NADH + H+ (R02235, EC 1.5.1.3). Catalysed by dihydrofolate reductase / thymidylate synthase: MKS88_001481.
- Folate => Tetrahydrofolate. Tetrahydrofolate + 2 NAD+ <=> Folate + 2 NADH + 2 H+ (R00937, EC 1.5.1.3). Catalysed by dihydrofolate reductase / thymidylate synthase: MKS88_001481.
- Tetrahydrofolate <=> THF-L-glutamate. ATP + Tetrahydrofolate + L-Glutamate <=> ADP + Orthophosphate + THF-L-glutamate (R00942, EC 6.3.2.17). Catalysed by dihydrofolate synthase / folylpolyglutamate synthase: MKS88_004322.
- Folate => Tetrahydrofolate. Tetrahydrofolate + 2 NADP+ <=> Folate + 2 NADPH + 2 H+ (R00940, EC 1.5.1.3). Catalysed by dihydrofolate reductase / thymidylate synthase: MKS88_001481.
- Dihydrofolate <=> Folate. Dihydrofolate + NADP+ <=> Folate + NADPH + H+ (R02236, EC 1.5.1.3). Catalysed by dihydrofolate reductase / thymidylate synthase: MKS88_001481.
- Chorismate => 4-Amino-4-deoxychorismate. Chorismate + L-Glutamine <=> 4-Amino-4-deoxychorismate + L-Glutamate (R01716, EC 2.6.1.85). Catalysed by para-aminobenzoate synthetase: MKS88_002008 (92370096).
- THF-polyglutamate <=> THF-polyglutamate. ATP + THF-polyglutamate(n) + L-Glutamate <=> ADP + Orthophosphate + THF-polyglutamate(n+1) (R04241, EC 6.3.2.17). Catalysed by dihydrofolate synthase / folylpolyglutamate synthase: MKS88_004322.

Modules complete in this genome
- Tetrahydrofolate biosynthesis, mediated by PTPS, GTP => THF (M00841)
